Starch and sucrose metabolism in Coccidioides posadasii (strain C735)
Subsystem of Path2Models BMID000000140573, a genome-scale metabolic model of Coccidioides posadasii (strain C735). It holds 23 reactions and 25 genes.
The model assigns no subsystems; reactions are grouped by the KEGG pathway of their KEGG reaction, so a group may be only a fragment of its pathway. Arrows are two-way because the pipeline did not curate directions.

reaction | equation | compartment | EC | gene rule | PMID
alpha-D-Glucose 6-phosphate ketol-isomerase | beta-D-fructofuranose 6-phosphate(2-) <=> alpha-D-glucose 6-phosphate(2-) | intracellular | 5.3.1.9 | CPC735_041650 | -
alpha-D-Glucose 1-phosphate 1,6-phosphomutase | alpha-D-glucose 6-phosphate(2-) <=> alpha-D-glucose 1-phosphate(2-) | intracellular | 5.4.2.10, 5.4.2.2, 5.4.2.5, 5.4.2.6, 5.4.2.8 | CPC735_006350 or CPC735_066490 | -
UTP:alpha-D-glucose-1-phosphate uridylyltransferase | H(+) + diphosphate(3-) + UDP-D-glucose(2-) <=> H(+) + UTP (3-) + alpha-D-glucose 1-phosphate(2-) | intracellular | 2.7.7.9 | CPC735_072970 | -
1,4-alpha-D-Glucan:orthophosphate alpha-D-glucosyltransferase | linear maltodextrin + alpha-D-glucose 1-phosphate(2-) <=> starch + phosphate | intracellular | 2.4.1.1 | CPC735_025160 | -
Dextrin 6-alpha-D-glucanohydrolase | linear maltodextrin + alpha-D-glucose <=> starch + H2O | intracellular | 3.2.1.33 | CPC735_011570 | -
1,4-alpha-D-Glucan:1,4-alpha-D-glucan 6-alpha-D-(1,4-alpha-D-glucano)-transferase | linear maltodextrin <=> starch | intracellular | 2.4.1.18 | CPC735_028060 | -
1,4-alpha-D-Glucan glucanohydrolase | starch <=> starch + H2O | intracellular | 3.2.1.1 | CPC735_010140 or CPC735_072410 | -
1,4-alpha-D-Glucan glucohydrolase | starch + H2O <=> starch + alpha-D-glucose | intracellular | 3.2.1.10, 3.2.1.3 | CPC735_049070 | -
ATP:alpha-D-glucose 6-phosphotransferase | H(+) + alpha-D-glucose 6-phosphate(2-) + ADP <=> ATP + alpha-D-glucose | intracellular | 2.7.1.1, 2.7.1.2 | CPC735_024660 or CPC735_053560 or CPC735_073400 | -
sucrose alpha-glucohydrolase | sucrose + H2O <=> beta-D-fructofuranose + alpha-D-glucose | intracellular | 3.2.1.20, 3.2.1.21, 3.2.1.22, 3.2.1.26, 3.2.1.48 | CPC735_010710 | -
D-Glucoside glucohydrolase | H2O + D-glucoside <=> a primary alcohol + alpha-D-glucose | intracellular | 3.2.1.21 | CPC735_004560 or CPC735_012240 | -
maltose glucohydrolase | maltose + H2O <=> 2 alpha-D-glucose | intracellular | 3.2.1.20 | CPC735_010710 or CPC735_011570 | -
1,4-alpha-D-Glucan glucohydrolase | H2O + 1,3-beta-D-Glucan <=> 1,3-beta-D-Glucan + alpha-D-glucose | intracellular | 3.2.1.58 | CPC735_009860 or CPC735_033480 or CPC735_051830 | -
UDP-glucose:glycogen 4-alpha-D-glucosyltransferase | UDP + 1,3-beta-D-Glucan <=> 1,3-beta-D-Glucan + UDP-D-glucose(2-) | intracellular | 2.4.1.34 | CPC735_047360 | -
UDPglucose:D-glucose-6-phosphate 1-alpha-D-glucosyltransferase | H(+) + UDP + alpha,alpha-trehalose 6-phosphate(2-) <=> alpha-D-glucose 6-phosphate(2-) + UDP-D-glucose(2-) | intracellular | 2.4.1.15 | CPC735_044150 or CPC735_045240 or CPC735_047560 | -
alpha-D-Glucose 6-phosphate phosphohydrolase | H2O + alpha-D-glucose 6-phosphate(2-) <=> phosphate + alpha-D-glucose | intracellular | 3.1.3.9 | CPC735_024660 or CPC735_053560 or CPC735_073400 | -
UDP-glucose:glycogen 4-alpha-D-glucosyltransferase | UDP + linear maltodextrin <=> UDP-D-glucose(2-) + linear maltodextrin | intracellular | 2.4.1.11 | CPC735_029470 | -
1,4-alpha-D-Glucan:1,4-alpha-D-glucan 4-alpha-D-glycosyltransferase | maltose <=> D-glucopyranose + linear maltodextrin | intracellular | 2.4.1.25 | CPC735_011570 or CPC735_010710 | -
alpha,alpha-trehalose glucohydrolase | alpha,alpha-trehalose + H2O <=> 2 D-glucopyranose | intracellular | 3.2.1.28 | CPC735_045420 | -
ATP:D-fructose 6-phosphotransferase | H(+) + ADP + beta-D-fructofuranose 6-phosphate(2-) <=> beta-D-fructofuranose + ATP | intracellular | 2.7.1.1, 2.7.1.4 | CPC735_024660 or CPC735_053560 or CPC735_073400 | -
cellobiose glucohydrolase | H2O + cellobiose <=> 2 beta-D-glucose | intracellular | 3.2.1.21 | CPC735_004560 or CPC735_012240 | -
1,4-beta-D-Glucan glucohydrolase | H2O + Cellulose <=> beta-D-glucose + Cellulose | intracellular | 3.2.1.21 | CPC735_004560 or CPC735_012240 | -
Trehalose-6-phosphate phosphohydrolase | H2O + alpha,alpha-trehalose 6-phosphate(2-) <=> alpha,alpha-trehalose + phosphate | intracellular | 3.1.3.12 | CPC735_044150 or CPC735_045240 | -

Genes: CPC735_041650, CPC735_006350, CPC735_066490, CPC735_024660, CPC735_053560, CPC735_073400, CPC735_072970, CPC735_004560, CPC735_012240, CPC735_010710, CPC735_047360, CPC735_044150, CPC735_045240, CPC735_047560, CPC735_029470, CPC735_011570, CPC735_028060, CPC735_045420, CPC735_010140, CPC735_072410, CPC735_049070, CPC735_025160, CPC735_009860, CPC735_033480, CPC735_051830